Malonyl-CoA biosynthesis in Ameiurus melas

Class: Lipid metabolism. Proteins placed by automatic annotation (unreviewed entries).

Other members. Genes: AMELA_G00257060 (A0A7J5ZRZ2)
